Organism: Sphingomonas adhaesiva. Proteins placed by automatic annotation (unreviewed entries).

Sub-pathway: phosphatidylethanolamine from CDP-diacylglycerol
Step 2 of 2: phosphatidylserine decarboxylase (EC 4.1.1.65). Genes: psd (COA07_01445, A0A2A4ICZ8)
  a 1,2-diacyl-sn-glycero-3-phospho-L-serine + H(+) = a 1,2-diacyl-sn-glycero-3-phosphoethanolamine + CO2 [RHEA:20828]

Not placed at a step:
Other members. Genes: psd (COA07_00730, A0A2A4I9B1)

Pathway: phosphatidylethanolamine biosynthesis (phospholipid metabolism) in Sphingomonas adhaesiva.
